L-cysteine biosynthesis in Streptomyces triticagri

Class: Amino-acid biosynthesis. Proteins placed by automatic annotation (unreviewed entries).

Sub-pathway: L-cysteine from L-homocysteine and L-serine
Step 1 of 2: cystathionine beta-synthase (EC 4.2.1.22). Genes: DY218_04550 (A0A372MAG1)
  L-homocysteine + L-serine = L,L-cystathionine + H2O [RHEA:10112]
